# Cell cycle organisation > DNA replication > preinitiation > origin recognition complex > component ORC3

Organism: Populus trichocarpa
Source: MapMan bin assignment (PLAZA 5.0)

Genes assigned to this bin (1):
- LOC7465625 (origin of replication complex subunit 3)

Identifier: 13.2.1.1.3
Parent bin: Cell cycle organisation > DNA replication > preinitiation > origin recognition complex
